Organism: Kinneretia aquatilis. Proteins placed by automatic annotation (unreviewed entries).

Sub-pathway: 2-hydroxy-3-oxobutyl phosphate from D-ribulose 5-phosphate
Step 1 of 1: 3,4-dihydroxy-2-butanone-4-phosphate synthase (EC 4.1.99.12). Genes: ribB (C1O66_04780, A0A2N8KU19)
  D-ribulose 5-phosphate = (2S)-2-hydroxy-3-oxobutyl phosphate + formate + H(+) [RHEA:18457]

Sub-pathway: 5-amino-6-(D-ribitylamino)uracil from GTP
Step 2 of 4: diaminohydroxyphosphoribosylaminopyrimidine deaminase (EC 3.5.4.26); 5-amino-6-(5-phosphoribosylamino)uracil reductase (EC 1.1.1.193). Genes: ribD (C1O66_04775, A0A2N8L1G5)
  2,5-diamino-6-hydroxy-4-(5-phosphoribosylamino)-pyrimidine + H2O + H(+) = 5-amino-6-(5-phospho-D-ribosylamino)uracil + NH4(+) [RHEA:21868]
  5-amino-6-(5-phospho-D-ribitylamino)uracil + NADP(+) = 5-amino-6-(5-phospho-D-ribosylamino)uracil + NADPH + H(+) [RHEA:17845]

Sub-pathway: riboflavin from 2-hydroxy-3-oxobutyl phosphate and 5-amino-6-(D-ribitylamino)uracil
Step 1 of 2: 6,7-dimethyl-8-ribityllumazine synthase (EC 2.5.1.78). Genes: ribH (C1O66_04785, A0A2N8KTY9)
  (2S)-2-hydroxy-3-oxobutyl phosphate + 5-amino-6-(D-ribitylamino)uracil = 6,7-dimethyl-8-(1-D-ribityl)lumazine + phosphate + 2 H2O + H(+) [RHEA:26152]

Pathway: riboflavin biosynthesis (cofactor biosynthesis) in Kinneretia aquatilis.
